EMBL GEMs Aquitalea pelogenes CCM 7557: Pyrimidine metabolism
Organism: Aquitalea pelogenes CCM 7557
4 reactions and 3 genes.
The model file names no subsystems; reactions are grouped by the subsystem or pathway that their identifiers have in BiGG, VMH, KEGG or MetaCyc, so a group may be only a fragment of its pathway.

1. DCTP deaminase, EC 3.5.4.13
   CTP + H+ + H2O → Ammonium + UTP  (cytosol)
   Genes: WP_045845705.1

2. Nucleoside-triphosphatase (UTP), EC 3.6.1.5
   H2O + UTP → H+ + Phosphate + UDP  (cytosol)
   Genes: WP_062788656.1

3. ITP:cytidine 5'-phosphotransferase, EC 2.7.1.48
   Cytidine + ITP → CMP + H+ + IDP  (cytosol)
   Genes: WP_045848206.1

4. Uridine kinase (ITP:Uridine), EC 2.7.1.48
   ITP + Uridine → H+ + IDP + UMP  (cytosol)
   Genes: WP_045848206.1

Genes: WP_045845705.1, WP_045848206.1, WP_062788656.1